Amino sugar and nucleotide sugar metabolism in Cryptococcus neoformans
Subsystem of Cryptococcus neoformans var. grubii H99 (sysyboom/iCNG99), a genome-scale metabolic model of Cryptococcus neoformans. It holds 33 reactions and 31 genes.

1. chitobiose N-acetylglucosaminohydrolase, EC 3.2.1.52
   H2O + Chitobiose => 2 N-Acetyl-D-glucosamine  (extracellular)
   Genes: CNAG_06659
   Note: homology;annotation

2. N-Acetyl-D-glucosamine-6-phosphate amidohydrolase, EC 3.5.1.25
   N-Acetyl-D-glucosamine 6-phosphate + H2O + H+ => D-Glucosamine 6-phosphate + Acetate  (peroxisome)
   Genes: CNAG_06190
   Note: homology;annotation

3. ATP:D-mannose 6-phosphotransferase, EC 2.7.1.1, 2.7.1.7
   D-Mannose + ATP => H+ + D-Mannose 6-phosphate + ADP  (cytoplasm)
   Genes: CNAG_05480 or CNAG_03769
   Note: homology;annotation

4. D-mannose 6-phosphate 1,6-phosphomutase, EC 5.4.2.8
   D-Mannose 6-phosphate <=> D-Mannose 1-phosphate  (cytoplasm)
   Genes: CNAG_05351
   Note: homology;annotation

5. GTP:alpha-D-mannose-1-phosphate guanylyltransferase, EC 2.7.7.13
   GTP + D-Mannose 1-phosphate => GDP-mannose + Diphosphate  (cytoplasm)
   Genes: CNAG_03320 or CNAG_01813
   Note: homology;annotation;merlin

6. D-mannose-6-phosphate aldose-ketose-isomerase, EC 5.3.1.8
   D-Mannose 6-phosphate <=> beta-D-Fructose 6-phosphate  (cytoplasm)
   Genes: CNAG_04744 or CNAG_04312
   Note: homology;annotation

7. alpha-D-Glucose 6-phosphate ketol-isomerase, EC 5.3.1.9
   alpha-D-Glucose 6-phosphate <=> beta-D-Fructose 6-phosphate  (cytoplasm)
   Genes: CNAG_03916
   Note: homology;annotation

8. ATP:alpha-D-glucose 6-phosphotransferase, EC 2.7.1.1, 2.7.1.2
   ATP + alpha-D-Glucose => H+ + alpha-D-Glucose 6-phosphate + ADP  (cytoplasm)
   Genes: CNAG_05480 or CNAG_03769
   Note: homology;annotation

9. alpha-D-Glucose 1-phosphate 1,6-phosphomutase, EC 5.4.2.2, 5.4.2.5
   D-Glucose 1-phosphate <=> alpha-D-Glucose 6-phosphate  (cytoplasm)
   Genes: CNAG_06313
   Note: homology;annotation

10. ATP:D-glucosamine 6-phosphotransferase, EC 2.7.1.1, 2.7.1.8
   D-Glucosamine + ATP => H+ + D-Glucosamine 6-phosphate + ADP  (cytoplasm)
   Genes: CNAG_05480 or CNAG_03769
   Note: homology;annotation

11. acetyl-CoA:D-glucosamine-6-phosphate N-acetyltransferase, EC 2.3.1.4
   D-Glucosamine 6-phosphate + Acetyl-CoA => N-Acetyl-D-glucosamine 6-phosphate + 2 H+ + CoA  (cytoplasm)
   Genes: CNAG_06692
   Note: homology;annotation

12. (R)-lactate hydro-lyase (adding N-acetyl-D-glucosamine 6-phosphate; N-acetylmuramate 6-phosphate-forming), EC 4.2.1.126
   N-Acetyl-D-glucosamine 6-phosphate + (R)-Lactate <=> N-Acetylmuramic acid 6-phosphate + H2O  (cytoplasm)
   Genes: CNAG_06191

13. N-Acetyl-D-glucosamine 1-phosphate 1,6-phosphomutase, EC 5.4.2.3
   N-Acetyl-D-glucosamine 6-phosphate <=> N-Acetyl-alpha-D-glucosamine 1-phosphate  (cytoplasm)
   Genes: CNAG_02445
   Note: homology;annotation

14. UTP:N-acetyl-alpha-D-glucosamine-1-phosphate uridylyltransferase, EC 2.7.7.23
   UTP + N-Acetyl-alpha-D-glucosamine 1-phosphate => UDP-N-acetyl-alpha-D-glucosamine + Diphosphate  (cytoplasm)
   Genes: CNAG_05828
   Note: homology;annotation

15. UDP-N-acetyl-alpha-D-glucosamine+Chitin=>UDP+Chitin, EC 2.4.1.16
   UDP-N-acetyl-alpha-D-glucosamine + H+ => UDP + Chitin  (cytoplasm)
   Genes: CNAG_05818
   Note: biomassgapfill

16. D-glucosamine-6-phosphate aminohydrolase (ketol isomerizing);, EC 3.5.99.6
   H2O + D-Glucosamine 6-phosphate <=> D-Fructose 6-phosphate + Ammonia  (cytoplasm)
   Genes: CNAG_06098
   Note: homology;annotation

17. L-glutamine:D-fructose-6-phosphate isomerase (deaminating);, EC 2.6.1.16
   L-Glutamine + H+ + D-Fructose 6-phosphate <=> L-Glutamate + D-Glucosamine 6-phosphate  (cytoplasm)
   Genes: CNAG_01164
   Note: homology;annotation

18. ATP:D-fructose 6-phosphotransferase, EC 2.7.1.1, 2.7.1.4
   beta-D-Fructose + ATP => H+ + beta-D-Fructose 6-phosphate + ADP  (cytoplasm)
   Genes: CNAG_05480 or CNAG_03769
   Note: homology;annotation

19. NADH:ferricytochrome-b5 oxidoreductase, EC 1.6.2.2
   NADH + 2 Ferricytochrome b5 => NAD+ + H+ + 2 Ferrocytochrome b5  (cytoplasm)
   Genes: CNAG_05462 or CNAG_06012 or CNAG_07480 or CNAG_07327
   Note: homology;annotation;merlin

20. NADH:ferricytochrome-b5 oxidoreductase, EC 1.6.2.2
   NADH + 2 Ferricytochrome b5 => NAD+ + H+ + 2 Ferrocytochrome b5  (mitochondria)
   Genes: CNAG_05462 or CNAG_06012 or CNAG_07480 or CNAG_07327
   Note: homology;annotation;merlin

21. D-mannose-6-phosphate aldose-ketose-isomerase, EC 5.3.1.8
   D-Mannose 6-phosphate <=> beta-D-Fructose 6-phosphate  (nucleus)
   Genes: CNAG_04744 or CNAG_04312
   Note: homology;annotation

22. ATP:alpha-D-galactose 1-phosphotransferase, EC 2.7.1.6
   ATP + alpha-D-Galactose <=> H+ + alpha-D-Galactose 1-phosphate + ADP  (cytoplasm)
   Genes: CNAG_03946 or CNAG_06051
   Note: homology;annotation

23. UDP-glucose:alpha-D-galactose-1-phosphate uridylyltransferase, EC 2.7.7.12
   UDP-glucose + alpha-D-Galactose 1-phosphate <=> UDP-alpha-D-galactose + D-Glucose 1-phosphate  (cytoplasm)
   Genes: CNAG_03875 or CNAG_06052
   Note: homology;annotation;merlin

24. UDP-glucose 4-epimerase;, EC 5.1.3.2
   UDP-glucose <=> UDP-alpha-D-galactose  (cytoplasm)
   Genes: CNAG_00697 or CNAG_06050
   Note: homology;annotation

25. UTP:alpha-D-glucose-1-phosphate uridylyltransferase, EC 2.7.7.9, 2.7.7.64
   UTP + D-Glucose 1-phosphate <=> UDP-glucose + Diphosphate  (cytoplasm)
   Genes: CNAG_02748
   Note: homology;annotation

26. UDP-glucose:NAD+ 6-oxidoreductase, EC 1.1.1.22
   UDP-glucose + 2 NAD+ + H2O => UDP-glucuronate + 2 NADH + 3 H+  (cytoplasm)
   Genes: CNAG_04969
   Note: homology;annotation

27. UDP-D-glucuronate carboxy-lyase (UDP-D-xylose-forming), EC 4.1.1.35
   UDP-glucuronate + H+ => UDP-D-xylose + CO2  (cytoplasm)
   Genes: CNAG_03322
   Note: homology;annotation

28. ATP:N-acetyl-D-galactosamine 1-phosphotransferase, EC 2.7.1.157, 2.7.1.162
   N-Acetyl-D-galactosamine + ATP => N-Acetyl-alpha-D-galactosamine 1-phosphate + H+ + ADP  (cytoplasm)
   Genes: CNAG_03946 or CNAG_06051

29. UTP:N-acetyl-alpha-D-galactosamine-1-phosphate uridylyltransferase, EC 2.7.7.83
   UTP + N-Acetyl-alpha-D-galactosamine 1-phosphate => UDP-N-acetyl-D-galactosamine + Diphosphate  (cytoplasm)
   Genes: CNAG_05828
   Note: homology;annotation

30. UDP-glucose:alpha-D-galactose-1-phosphate uridylyltransferase, EC 2.7.7.12
   UDP-glucose + alpha-D-Galactose 1-phosphate <=> UDP-alpha-D-galactose + D-Glucose 1-phosphate  (nucleus)
   Genes: CNAG_03875 or CNAG_06052
   Note: homology;annotation;merlin

31. UDP-glucose 4-epimerase;, EC 5.1.3.2
   UDP-glucose <=> UDP-alpha-D-galactose  (nucleus)
   Genes: CNAG_00697 or CNAG_06050
   Note: homology;annotation

32. UDP-D-glucuronate carboxy-lyase (UDP-D-xylose-forming), EC 4.1.1.35
   UDP-glucuronate + H+ => UDP-D-xylose + CO2  (nucleus)
   Genes: CNAG_03322
   Note: homology;annotation

33. D-Mannitol:NAD+ 2-oxidoreductase, EC 2.7.1.59
   N-Acetyl-D-glucosamine + ATP => N-Acetyl-D-glucosamine 6-phosphate + H+ + ADP  (cytoplasm)
   Note: biomassgapfill

Genes: CNAG_06692, CNAG_06659, CNAG_06313, CNAG_06191, CNAG_06190, CNAG_06098, CNAG_05828, CNAG_05818, CNAG_05480, CNAG_03769, CNAG_05462, CNAG_06012, CNAG_07480, CNAG_07327, CNAG_05351, CNAG_04969, CNAG_04744, CNAG_04312, CNAG_03946, CNAG_06051, CNAG_03916, CNAG_03875, CNAG_06052, CNAG_03322, CNAG_03320, CNAG_01813, CNAG_02748, CNAG_02445, CNAG_01164, CNAG_00697, CNAG_06050